Organism: Planococcus halotolerans. Proteins placed by automatic annotation (unreviewed entries).

Member: D-alanine--D-alanine ligase (EC 6.3.2.4). Genes: ddl (DP120_13265, A0A365KRH3)
  2 D-alanine + ATP = D-alanyl-D-alanine + ADP + phosphate + H(+) [RHEA:11224]
Member: UDP-N-acetylmuramate dehydrogenase (EC 1.3.1.98). Genes: murB (DP120_13070, A0A365KRC8)
  UDP-N-acetyl-alpha-D-muramate + NADP(+) = UDP-N-acetyl-3-O-(1-carboxyvinyl)-alpha-D-glucosamine + NADPH + H(+) [RHEA:12248]
Member: glutamate racemase (EC 5.1.1.3). Genes: murI (DP120_16330, A0A365KLY1)
  L-glutamate = D-glutamate [RHEA:12813]
Member: UDP-N-acetylmuramoyl-L-alanine--D-glutamate ligase (EC 6.3.2.9). Genes: murD (DP120_07045, A0A365L1M9)
  UDP-N-acetyl-alpha-D-muramoyl-L-alanine + D-glutamate + ATP = UDP-N-acetyl-alpha-D-muramoyl-L-alanyl-D-glutamate + ADP + phosphate + H(+) [RHEA:16429]
Member: UDP-N-acetylglucosamine 1-carboxyvinyltransferase (EC 2.5.1.7). Genes: murA (DP120_00320, A0A365L5R8), murA (DP120_00450, A0A365L5V0)
  phosphoenolpyruvate + UDP-N-acetyl-alpha-D-glucosamine = UDP-N-acetyl-3-O-(1-carboxyvinyl)-alpha-D-glucosamine + phosphate [RHEA:18681]
Member: UDP-N-acetylmuramate--L-alanine ligase (EC 6.3.2.8). Genes: murC (DP120_15820, A0A365KLP5)
  UDP-N-acetyl-alpha-D-muramate + L-alanine + ATP = UDP-N-acetyl-alpha-D-muramoyl-L-alanine + ADP + phosphate + H(+) [RHEA:23372]
Member: UDP-N-acetylmuramoyl-tripeptide--D-alanyl-D-alanine ligase (EC 6.3.2.10). Genes: murF (DP120_13270, A0A365KRM3)
  D-alanyl-D-alanine + UDP-N-acetyl-alpha-D-muramoyl-L-alanyl-gamma-D-glutamyl-meso-2,6-diaminopimelate + ATP = UDP-N-acetyl-alpha-D-muramoyl-L-alanyl-gamma-D-glutamyl-meso-2,6-diaminopimeloyl-D-alanyl-D-alanine + ADP + phosphate + H(+) [RHEA:28374]
Member: phospho-N-acetylmuramoyl-pentapeptide-transferase (EC 2.7.8.13). Genes: mraY (DP120_07050, A0A365L1U5)
  UDP-N-acetyl-alpha-D-muramoyl-L-alanyl-gamma-D-glutamyl-meso-2,6-diaminopimeloyl-D-alanyl-D-alanine + di-trans,octa-cis-undecaprenyl phosphate = di-trans,octa-cis-undecaprenyl diphospho-N-acetyl-alpha-D-muramoyl-L-alanyl-D-glutamyl-meso-2,6-diaminopimeloyl-D-alanyl-D-alanine + UMP [RHEA:28386]
Member: undecaprenyldiphospho-muramoylpentapeptide beta-N-acetylglucosaminyltransferase (EC 2.4.1.227). Genes: murG (DP120_05250, A0A365L0X8)
  di-trans,octa-cis-undecaprenyl diphospho-N-acetyl-alpha-D-muramoyl-L-alanyl-D-glutamyl-meso-2,6-diaminopimeloyl-D-alanyl-D-alanine + UDP-N-acetyl-alpha-D-glucosamine = di-trans,octa-cis-undecaprenyl diphospho-[N-acetyl-alpha-D-glucosaminyl-(1->4)]-N-acetyl-alpha-D-muramoyl-L-alanyl-D-glutamyl-meso-2,6-diaminopimeloyl-D-alanyl-D-alanine + UDP + H(+) [RHEA:31227]
Other members. Genes: DP120_18150 (A0A365KI35), murE (DP120_12385, A0A365KQZ2), DP120_12705 (A0A365KRN4), murE (DP120_05905, A0A365L126), murE (DP120_07540, A0A365L1Y7), mviN (DP120_08280, A0A365L2B1), amj (DP120_06765, A0A365L2M4)

Pathway: peptidoglycan biosynthesis (cell wall biogenesis) in Planococcus halotolerans.
